Organism: Mycosarcoma maydis. Proteins placed by automatic annotation (unreviewed entries).

Member: succinate-semialdehyde dehydrogenase (NAD(+)) (EC 1.2.1.24); succinate-semialdehyde dehydrogenase [NAD(P)(+)] (EC 1.2.1.16); succinate-semialdehyde dehydrogenase (NADP(+)) (EC 1.2.1.79). Genes: UMAG_05610 (A0A0D1BXH3)
  succinate semialdehyde + NAD(+) + H2O = succinate + NADH + 2 H(+) [RHEA:13217]
  succinate semialdehyde + NADP(+) + H2O = succinate + NADPH + 2 H(+) [RHEA:13213]

Pathway: 4-aminobutanoate degradation (amino-acid degradation) in Mycosarcoma maydis.
